One subsystem of AGORA2 Eggerthella lenta DSM 11767, a genome-scale metabolic model of Eggerthella lenta DSM 11767, version 2.01: 9 reactions and 42 genes.

- 2 ATP + L-glutamine + H2O + Bicarbonate -> 2 ADP + Carbamoyl phosphate + L-glutamate + 2 H+ + phosphate in the cytosol. Carbamoyl-Phosphate Synthase (Glutamine-Hydrolysing) (EC 6.3.5.5), encoded by (Eggerthella_lenta_DSM11767.CDS.1322_CDS or Eggerthella_lenta_DSM11767.CDS.1322) and (Eggerthella_lenta_DSM11767.CDS.1323_CDS or Eggerthella_lenta_DSM11767.CDS.1323).
- L-aspartate + Carbamoyl phosphate -> N-Carbamoyl-L-aspartate + H+ + phosphate in the cytosol. aspartate carbamoyltransferase (EC 2.1.3.2), encoded by (Eggerthella_lenta_DSM11767.CDS.1328 or Eggerthella_lenta_DSM11767.CDS.1328_CDS) or (Eggerthella_lenta_DSM11767.CDS.1319_CDS or Eggerthella_lenta_DSM11767.CDS.3090 or Eggerthella_lenta_DSM11767.CDS.2897_CDS or Eggerthella_lenta_DSM11767.CDS.3090_CDS or Eggerthella_lenta_DSM11767.CDS.1319 or Eggerthella_lenta_DSM11767.CDS.2897 or Eggerthella_lenta_DSM11767.CDS.3454_CDS or Eggerthella_lenta_DSM11767.CDS.3454 or Eggerthella_lenta_DSM11767.CDS.2905 or Eggerthella_lenta_DSM11767.CDS.3433 or Eggerthella_lenta_DSM11767.CDS.3433_CDS or Eggerthella_lenta_DSM11767.CDS.2905_CDS).
- (S)-dihydroorotate + H2O <-> N-Carbamoyl-L-aspartate + H+ in the cytosol. Dihydroorotase (EC 3.5.2.3), encoded by Eggerthella_lenta_DSM11767.CDS.1327_CDS or Eggerthella_lenta_DSM11767.CDS.1327.
- ATP + L-glutamine + H2O + UTP -> ADP + CTP + L-glutamate + 2 H+ + phosphate in the cytosol. CTP Synthase (Glutamine) (EC 6.3.4.2), encoded by Eggerthella_lenta_DSM11767.CDS.844 or Eggerthella_lenta_DSM11767.CDS.844_CDS.
- (S)-dihydroorotate + Ubiquinone-8 -> Orotate + Ubiquinol-8 in the cytosol. dihydoorotic acid dehydrogenase (quinone8) (EC 1.3.5.2), encoded by (Eggerthella_lenta_DSM11767.CDS.2165_CDS or Eggerthella_lenta_DSM11767.CDS.2165) and (Eggerthella_lenta_DSM11767.CDS.2166 or Eggerthella_lenta_DSM11767.CDS.2166_CDS).
- Orotate + 5-Phospho-alpha-D-ribose 1-diphosphate -> Orotidine 5-phosphate + Diphosphate in the cytosol. Orotidine-5-phosphate pyrophosphate phosphoribosyltransferase (EC 2.4.2.10), encoded by (Eggerthella_lenta_DSM11767.CDS.1600 or Eggerthella_lenta_DSM11767.CDS.1600_CDS) or (Eggerthella_lenta_DSM11767.CDS.493_CDS or Eggerthella_lenta_DSM11767.CDS.493 or Eggerthella_lenta_DSM11767.CDS.2575 or Eggerthella_lenta_DSM11767.CDS.2575_CDS).
- H+ + Orotidine 5-phosphate -> CO2 + UMP in the cytosol. Orotidine-5-Phosphate Decarboxylase (EC 4.1.1.23), encoded by Eggerthella_lenta_DSM11767.CDS.2164_CDS or Eggerthella_lenta_DSM11767.CDS.2164.
- (S)-dihydroorotate + Menaquinone 8 -> Menaquinol 8 + Orotate in the cytosol. dihydroorotic acid (menaquinone-8) (EC 1.3.5.2), encoded by (Eggerthella_lenta_DSM11767.CDS.2166 or Eggerthella_lenta_DSM11767.CDS.2166_CDS) and (Eggerthella_lenta_DSM11767.CDS.2165 or Eggerthella_lenta_DSM11767.CDS.2165_CDS).
- alpha-D-Ribose 5-phosphate + uracil <-> H2O + Pseudouridine 5-phosphate in the cytosol. yUMP synthetase (EC 4.2.1.70), encoded by ((Eggerthella_lenta_DSM11767.CDS.1446_CDS or Eggerthella_lenta_DSM11767.CDS.1446) and (Eggerthella_lenta_DSM11767.CDS.3119 or Eggerthella_lenta_DSM11767.CDS.3119_CDS)) or ((Eggerthella_lenta_DSM11767.CDS.19 or Eggerthella_lenta_DSM11767.CDS.19_CDS) and unknown genes and (Eggerthella_lenta_DSM11767.CDS.218_CDS or Eggerthella_lenta_DSM11767.CDS.218) and unknown gene).

Genes: Eggerthella_lenta_DSM11767.CDS.1328, Eggerthella_lenta_DSM11767.CDS.1328_CDS, Eggerthella_lenta_DSM11767.CDS.1319_CDS, Eggerthella_lenta_DSM11767.CDS.3090, Eggerthella_lenta_DSM11767.CDS.2897_CDS, Eggerthella_lenta_DSM11767.CDS.3090_CDS, Eggerthella_lenta_DSM11767.CDS.1319, Eggerthella_lenta_DSM11767.CDS.2897, Eggerthella_lenta_DSM11767.CDS.3454_CDS, Eggerthella_lenta_DSM11767.CDS.3454, Eggerthella_lenta_DSM11767.CDS.2905, Eggerthella_lenta_DSM11767.CDS.3433, Eggerthella_lenta_DSM11767.CDS.3433_CDS, Eggerthella_lenta_DSM11767.CDS.2905_CDS, Eggerthella_lenta_DSM11767.CDS.1322_CDS, Eggerthella_lenta_DSM11767.CDS.1322, Eggerthella_lenta_DSM11767.CDS.1323_CDS, Eggerthella_lenta_DSM11767.CDS.1323, Eggerthella_lenta_DSM11767.CDS.844, Eggerthella_lenta_DSM11767.CDS.844_CDS, Eggerthella_lenta_DSM11767.CDS.2165_CDS, Eggerthella_lenta_DSM11767.CDS.2165, Eggerthella_lenta_DSM11767.CDS.2166, Eggerthella_lenta_DSM11767.CDS.2166_CDS, Eggerthella_lenta_DSM11767.CDS.1327_CDS, Eggerthella_lenta_DSM11767.CDS.1327, Eggerthella_lenta_DSM11767.CDS.2164_CDS, Eggerthella_lenta_DSM11767.CDS.2164, Eggerthella_lenta_DSM11767.CDS.1600, Eggerthella_lenta_DSM11767.CDS.1600_CDS, Eggerthella_lenta_DSM11767.CDS.493_CDS, Eggerthella_lenta_DSM11767.CDS.493, Eggerthella_lenta_DSM11767.CDS.2575, Eggerthella_lenta_DSM11767.CDS.2575_CDS, Eggerthella_lenta_DSM11767.CDS.1446_CDS, Eggerthella_lenta_DSM11767.CDS.1446, Eggerthella_lenta_DSM11767.CDS.3119, Eggerthella_lenta_DSM11767.CDS.3119_CDS, Eggerthella_lenta_DSM11767.CDS.19, Eggerthella_lenta_DSM11767.CDS.19_CDS, Eggerthella_lenta_DSM11767.CDS.218_CDS, Eggerthella_lenta_DSM11767.CDS.218

Subsystem: Pyrimidine synthesis